# Photosynthesis > photophosphorylation > photosystem II > repair and reassembly cycle > assembly factor (CYP38)

Organism: Sequoiadendron giganteum
Source: MapMan bin assignment (PLAZA 5.0)

Genes assigned to this bin (1):
- SEGI_33645

Identifier: 1.1.1.4.8
Parent bin: Photosynthesis > photophosphorylation > photosystem II > repair and reassembly cycle
